L-tyrosine biosynthesis in Bacillus spizizenii TU-B-10

Class: Amino-acid biosynthesis. Proteins placed by automatic annotation (unreviewed entries).

Sub-pathway: (4-hydroxyphenyl)pyruvate from prephenate (NAD(+) route)
Step 1 of 1: prephenate dehydrogenase (EC 1.3.1.12). Genes: tyrA (GYO_2488, G4NSX7)
  prephenate + NAD(+) = 3-(4-hydroxyphenyl)pyruvate + CO2 + NADH [RHEA:13869]
